Pathway: Virion - Hepatitis viruses - Monodelphis domestica (gray short-tailed opossum)
KEGG pathway mdo03272
Organism: Monodelphis domestica (gray short-tailed opossum) (Eukaryotes > Animals > Mammals > Didelphimorphia)
Derived from the reference map by orthology, which does not show that the pathway is active here.
Class: Genetic Information Processing > Information processing in viruses

## Genes
- HSPG2 (100617792): heparan sulfate proteoglycan 2 [K06255]
- SLC10A1 (100028851): solute carrier family 10 member 1 [K14341]
- EGFR (100029625): epidermal growth factor receptor [K04361; EC 2.7.10.1]
- LDLR (654363): low density lipoprotein receptor [K12473]
- SCARB1 (100029588): scavenger receptor class [K13885]
- CLDN7 (100015309): claudin 7 [K06087]
- CLDN17 (100022771): claudin 17 [K06087]
- CLDN4 (100018944): claudin 4 [K06087]
- CLDN19 (100032684): claudin 19 [K06087]
- CLDN2 (100028537): claudin 2 [K06087]
- CLDN8 (100014424): claudin 8 [K06087]
- CLDN16 (100010701): claudin 16 [K06087]
- CLDN9 (100014921): claudin 9 [K06087]
- CLDN6 (100014960): claudin 6 [K06087]
- CLDN20 (100027478): claudin 20 [K06087]
- CLDN5 (100017552): claudin 5 [K06087]
- CLDN1 (100010748): claudin 1 [K06087]
- CLDN15 (100016738): claudin 15 [K06087]
- CLDN14 (100012574): claudin 14 [K06087]
- CLDN23 (100019024): claudin 23 [K06087]
- CLDN10 (100019829): claudin 10 [K06087]
- CLDN11 (100010018): claudin 11 [K06087]
- CLDN24 (100016236): putative claudin-24 [K06087]
- CLDN22 (100016275): claudin-22 [K06087]
- CLDN18 (100016892): claudin 18 [K06087]
- CLDN3 (100018879): claudin 3 [K06087]
- CLDN34 (103096525): claudin 34 [K06087]
- CLDN25 (100032182): claudin 25 [K06087]
- CLDN12 (100021321): claudin 12 [K06087]
- 103103995: claudin-16-like [K06087]
- OCLN (100031291): occludin [K06088]
- 100014041: occludin-like [K06088]
- CD9 (100012793): CD9 molecule [K06460]
- LAMP2 (100020274): lysosomal associated membrane protein 2 [K06528]
- LAMP1 (100022207): lysosomal associated membrane protein 1 [K06528]
- DPP4 (100022348): dipeptidyl peptidase 4 [K01278; EC 3.4.14.5]
- PDCD6IP (100012740): programmed cell death 6 interacting protein [K12200]
- IST1 (100619089): IST1, ESCRT-III associated factor [K19476]
- 100013717: charged multivesicular body protein 1b-2-like [K12197]
- 100012112: charged multivesicular body protein 1b-2-like [K12197]
- 100020945: charged multivesicular body protein 1b-2 [K12197]
- CHMP1A (100027258): charged multivesicular body protein 1A [K12197]
- CHMP4B (100032325): charged multivesicular body protein 4B [K12194]
- CHMP4A (100030788): charged multivesicular body protein 4A [K12194]
- CHMP7 (100030671): charged multivesicular body protein 7 [K15053]
- VPS4B (100024840): vacuolar protein sorting 4 homolog [K12196]
- VPS4A (100020119): vacuolar protein sorting 4 homolog [K12196]
- EPCAM (100033359): epithelial cell adhesion molecule [K06737]
- TGOLN2 (103103869): trans-golgi network protein 2 [K27870]
- TSG101 (100019704): tumor susceptibility 101 [K12183]
